Riboflavin metabolism in Sulfurimonas denitrificans DSM 1251
Subsystem of EMBL GEMs Sulfurimonas denitrificans DSM 1251, a genome-scale metabolic model of Sulfurimonas denitrificans DSM 1251. It holds 3 reactions and 3 genes.
The model file names no subsystems; reactions are grouped by the subsystem or pathway that their identifiers have in BiGG, VMH, KEGG or MetaCyc, so a group may be only a fragment of its pathway.

reaction | equation | compartment | EC | gene rule | PMID
ACP1 FMN | FMN + H2O -> Phosphate + Riboflavin | cytosol | 3.1.3.2 | WP_011373165.1 | -
GTP cyclohydrolase II | GTP + 3 H2O -> Formate + 2 H+ + Diphosphate + 2 5 Diamino 6 hydroxy 4 5 phosphoribosylamino pyrimidine | cytosol | - | WP_011372019.1 | -
Diaminohydroxyphosphoribosylaminopyrimidine deaminase | H+ + H2O + 2 5 Diamino 6 hydroxy 4 5 phosphoribosylamino pyrimidine -> 5-Amino-6-(5'-phosphoribosylamino)uracil + Ammonium | cytosol | - | WP_011372312.1 | -

Genes: WP_011373165.1, WP_011372312.1, WP_011372019.1